One subsystem of EMBL GEMs Roseivivax roseus DSM 23042, a genome-scale metabolic model of Roseivivax roseus DSM 23042: 3 reactions and 2 genes.
The model file names no subsystems; reactions are grouped by the subsystem or pathway that their identifiers have in BiGG, VMH, KEGG or MetaCyc, so a group may be only a fragment of its pathway.

reaction | equation | compartment | EC | gene rule | PMID
Decaprenyl synthase | Farnesyl diphosphate + 7 Isopentenyl diphosphate -> 7 Diphosphate + All trans Decaprenyl diphosphate | cytosol | 2.5.1.91 | WP_092686891.1 | -
Undecaprenyl-diphosphate synthase | Isopentenyl diphosphate + All trans Decaprenyl diphosphate -> Diphosphate + Undecaprenyl diphosphate | cytosol | - | WP_092686891.1 | -
2C-methyl-D-erythritol 2,4 cyclodiphosphate dehydratase | 2-C-methyl-D-erythritol 2,4-cyclodiphosphate + H+ -> 1-hydroxy-2-methyl-2-(E)-butenyl 4-diphosphate + H2O | cytosol | - | WP_092691357.1 | -

Subsystem: Polyprenyl Metabolism